Chromatin organisation > post-translational histone modification > histone acetylation > NuA4 histone acetyltransferase complex > module shared with NuA4/SWR1 complexes > component YAF9
Prasinoderma coloniale, MapMan bin assignment (PLAZA 5.0)

Identifier: 12.3.1.1.5.2
Parent bin: Chromatin organisation > post-translational histone modification > histone acetylation > NuA4 histone acetyltransferase complex > module shared with NuA4/SWR1 complexes

Genes assigned to this bin (1):
- PRCOL_00005988
